Ubiquinone biosynthesis in Sulfurimonas paralvinellae

Class: Cofactor biosynthesis. Proteins placed by automatic annotation (unreviewed entries).

Member: demethylmenaquinone methyltransferase (EC 2.1.1.163). Genes: ubiE (FM071_02860, A0A7M1B6B7)
  a 2-demethylmenaquinol + S-adenosyl-L-methionine = a menaquinol + S-adenosyl-L-homocysteine + H(+) [RHEA:42640]
